RNA biosynthesis > RNA polymerase II-dependent transcription > transcription co-activation > TFIId complex > component SPT3/TAF13
Phyllostachys edulis, MapMan bin assignment (PLAZA 5.0)

Identifier: 15.3.4.2.8
Parent bin: RNA biosynthesis > RNA polymerase II-dependent transcription > transcription co-activation > TFIId complex

Genes assigned to this bin (1):
- PH02Gene26354
